# Protein biosynthesis > organelle machinery > plastidial ribosome biogenesis > large ribosomal subunit proteome > component cL37

Organism: Manihot esculenta
Source: MapMan bin assignment (MapMan store resource 540)

Genes assigned to this bin (2):
- LOC110620311 (50S ribosomal protein 5 alpha, chloroplastic)
- LOC110629333 (50S ribosomal protein 5 alpha, chloroplastic)

Identifier: 17.6.2.2.32
Parent bin: Protein biosynthesis > organelle machinery > plastidial ribosome biogenesis > large ribosomal subunit proteome
